Organism: Oryzomonas rubra. Proteins placed by automatic annotation (unreviewed entries).

Other members. Genes: shc (ET418_17445, A0A5A9X697), shc (ET418_14700, A0A5A9X7J9)

Pathway: hopanoid biosynthesis (secondary metabolite biosynthesis) in Oryzomonas rubra.
